Pathway: Ascorbate and aldarate metabolism - Exiguobacterium profundum
KEGG pathway epf00053
Organism: Exiguobacterium profundum (Prokaryotes > Bacteria > Bacilli > Exiguobacterium)
Derived from the reference map by orthology, which does not show that the pathway is active here.
Class: Metabolism > Carbohydrate metabolism

## UDP-GlcA/GalA biosynthesis, UDP-Glc => UDP-GlcA => UDP-GalA (module M00999, complete in this genome)
1) UDP-glucose => UDP-glucuronate. UDP-glucose + H2O + 2 NAD+ <=> UDP-glucuronate + 2 NADH + 2 H+ (R00286, EC 1.1.1.22). Catalysed by UDPglucose 6-dehydrogenase: OE059_02855.
2) UDP-glucuronate <=> UDP-D-galacturonate (R01385, EC 5.1.3.6). Catalysed by UDP-glucuronate 4-epimerase: OE059_01950.

## Further reactions
  D-Glucuronolactone <=> D-Glucarate. D-Glucuronolactone + NAD+ + 2 H2O <=> D-Glucarate + NADH + H+ (R02957, EC 1.2.1.3). Catalysed by aldehyde dehydrogenase (NAD+): OE059_12015.
  2,5-Dioxopentanoate <=> 2-Oxoglutarate. 2,5-Dioxopentanoate + NADP+ + H2O <=> 2-Oxoglutarate + NADPH + H+ (R00264, EC 1.2.1.3). Catalysed by aldehyde dehydrogenase (NAD+): OE059_12015.

## Modules complete in this genome
  UDP-GlcA/GalA biosynthesis, UDP-Glc => UDP-GlcA => UDP-GalA (M00999)
